Vancomycin resistance - Bradyrhizobium diazoefficiens USDA 110
KEGG pathway bja01502
Organism: Bradyrhizobium diazoefficiens USDA 110 (Prokaryotes > Bacteria > Alphaproteobacteria > Bradyrhizobium)
Derived from the reference map by orthology, which does not show that the pathway is active here.
Class: Human Diseases > Drug resistance: antimicrobial

Vancomycin (VCM) is a glycopeptide antibiotic agent that inhibits the synthesis of peptidolgycan in the production of bacterial cell walls. It is active in most Gram-positive bacteria and acts by binding to the D-Ala-D-Ala C-terminus of pentapeptide, thus blocking the addition of subunits to the peptidoglycan backbone. The resistance to VCM was first described among enterococci in the late 1980s in Europe. Subsequently, vancomycin-resistant enteococci (VRE) have been observed in many countries. The genes encoding resistance are carried on plasmids that can tranfer themselves from cell to cell and on tranponsons that can jump from plamids to the chromosome. Up to now, at least six resistance operon types are characterized, namely VanA, VanB, VanC, VanD, VanE and VanG. The VanA and VanB operons are detected on plasmids or in the chromosome, whereas the rest are found in the chromosome. In addition, Streptomyces, which is non-pathogenic, non-glycopeptide-producing actinomycete, also shows high-level resistance to VCM. In Streptomyces, novel genes (vanK and vanJ) are characterized with no counterparts found in the resistance clusters of pathogenic bacteria. The expression of vancomycin resistance pathway is induced by the VanS-VanR two component system, and D-Ala-D-Lac or D-Ala-D-Ser dipsipeptides are formed in place of D-Ala-D-Ala dipeptide. Thus, VCM cannot bind to pentadepsipeptide[D-Lac] or pentadepsipeptide[D-Ser]. The D-Ala-D-Lac variation shows high levels of resistance to VCM, especially in VanA type, wheras the D-Ala-D-Ser variation shows low levels of resistance. The modified pepidoglycan can interact with cross-linking enzymes (PBPs), thus cell wall is successfully formed.

Genes:
  bll5098: ORF_ID:bll5098; putative dipeptidase [K08641; EC 3.4.13.22]
  ddlA (blr3405): D-alanine--D-alanine ligase [K01921; EC 6.3.2.4]
  ddlA (blr6438): D-alanine--D-alanine ligase A [K01921; EC 6.3.2.4]
  bll6599: ORF_ID:bll6599; putative D-alanine--D-alanine ligase B (EC 6.3.2.4) [K01921; EC 6.3.2.4]
  blr7451: ORF_ID:blr7451; unknown protein [K01921; EC 6.3.2.4]
  bll8229: ORF_ID:bll8229; hypothetical protein [K01921; EC 6.3.2.4]
  alr (bll4070): alanine racemase [K01775; EC 5.1.1.1]
  bll6606: ORF_ID:bll6606; probable UDP-N-acetylmuramoylalanyl-D-glutamyl-2,6-diaminopimelate--D-alanyl-D-alanyl ligase (EC 6.3.2.15) [K01929; EC 6.3.2.10]
  mraY (bll6605): phospho-N-acetylmuramoyl-pentapeptide-transferase [K01000; EC 2.7.8.13]
  murG (bll6602): UDP-N-acetylglucosamine--N-acetylmuramyl-(pentapeptide) pyrophosphoryl-undecaprenol N-acetylglucosamine transferase [K02563; EC 2.4.1.227]
